FMN biosynthesis in Luteimonas yindakuii

Class: Cofactor biosynthesis. Proteins placed by automatic annotation (unreviewed entries).

Sub-pathway: FMN from riboflavin (ATP route)
Step 1 of 1: riboflavin kinase (EC 2.7.1.26); FAD synthase (EC 2.7.7.2). Genes: E4582_01560 (A0A4Z1R243)
  riboflavin + ATP = FMN + ADP + H(+) [RHEA:14357]
  FMN + ATP + H(+) = FAD + diphosphate [RHEA:17237]
